AGORA2 Atopobium minutum 10063974: Phenylalanine metabolism
Organism: Atopobium minutum 10063974
11 reactions and 10 genes.

- D-Erythrose 4-phosphate + H2O + Phosphoenolpyruvate => 2-Dehydro-3-deoxy-D-arabino-heptonate 7-phosphate + phosphate in the cytosol. 3-deoxy-D-arabino-heptulosonate 7-phosphate synthetase (EC 4.1.2.15), encoded by g.32451.CDS.624 and unknown genes. MetaNetX MNXR1486.
- 2-Dehydro-3-deoxy-D-arabino-heptonate 7-phosphate => 3-Dehydroquinate + phosphate in the cytosol. 3-dehydroquinate synthase (EC 4.2.3.4), encoded by g.32451.CDS.686. MetaNetX MNXR1594.
- 3-Dehydroquinate => 3-Dehydroshikimate + H2O in the cytosol. 3-dehydroquinate dehydratase, irreversible (EC 4.2.1.10), encoded by g.32451.CDS.98. MetaNetX MNXR55233.
- L-Arogenate + Oxaloacetate <=> L-aspartate + Prephenate in the cytosol. L-arogenate:2-oxoglutarate aminotransferase (EC 2.6.1.57), encoded by 997872.3.318_16_21.peg or 997872.3.318_16_21.peg or 997872.3.537_21.peg. MetaNetX MNXR8691.
- H+ + Prephenate => CO2 + H2O + keto-phenylpyruvate in the cytosol. prephenate dehydratase (EC 4.2.1.51), encoded by 997872.3.982_10_13.peg. MetaNetX MNXR4404.
- 2-Oxoglutarate + L-phenylalanine <=> L-glutamate + keto-phenylpyruvate in the cytosol. Phenylalanine Transaminase (EC 2.6.1.1, 2.6.1.42, 2.6.1.5, 2.6.1.57, 2.6.1.58, 2.6.1.9), encoded by 997872.3.318_16_21.peg or 997872.3.318_16_21.peg or 997872.3.537_21.peg. Rhea 25155; KEGG R00694; MetaNetX MNXR102631.
- H+ + L-phenylalanine => CO2 + 2-phenylethanamine in the cytosol. L-Phenylalanine Carboxy-Lyase (EC 4.1.1.28, 4.1.1.53), encoded by g.32451.CDS.10. Rhea 19720; KEGG R00699; MetaNetX MNXR102650.
- ATP + Shikimate => ADP + H+ + Shikimate 5-phosphate in the cytosol. shikimate kinase (EC 2.7.1.71), encoded by 997872.3.696_1.peg. MetaNetX MNXR4842.
- Phosphoenolpyruvate + Shikimate 5-phosphate <=> 5-O-(1-Carboxyvinyl)-3-phosphoshikimate + phosphate in the cytosol. 3-phosphoshikimate 1-carboxyvinyltransferase (EC 2.5.1.19), encoded by 997872.3.980.peg. MetaNetX MNXR4464.
- 5-O-(1-Carboxyvinyl)-3-phosphoshikimate => chorismate + phosphate in the cytosol. chorismate synthase (EC 4.2.3.5), encoded by 997872.3.981_9.peg. MetaNetX MNXR1160.
- chorismate => Prephenate in the cytosol. chorismate mutase (EC 5.4.99.5), encoded by 997872.3.982_10_13.peg. MetaNetX MNXR1159.

Genes: 997872.3.982_10_13.peg, 997872.3.981_9.peg, g.32451.CDS.624, g.32451.CDS.686, g.32451.CDS.98, 997872.3.318_16_21.peg, 997872.3.537_21.peg, g.32451.CDS.10, 997872.3.980.peg, 997872.3.696_1.peg